Phenylpropanoid biosynthesis in unclassified Ruminococcaceae (metagenomic species pangenome msp_1296c)
Subsystem of Gut microbiome atlas model msp_1296c, a genome-scale metabolic model of unclassified Ruminococcaceae (metagenomic species pangenome msp_1296c). It holds 7 reactions.
The model file names no subsystems; reactions are grouped by the subsystem or pathway that their identifiers have in BiGG, VMH, KEGG or MetaCyc, so a group may be only a fragment of its pathway.

reaction | equation | compartment | EC | gene rule | PMID
rxn01427: 3,4-Dihydroxy-trans-cinnamate:CoA ligase (AMP-forming) | ATP + CoA + H+ + Caffeate => PPi + AMP + Caffeoyl-CoA | cytosol | 6.2.1.12 | - | -
rxn01571: Ferulate:CoA ligase (AMP-forming) | ATP + CoA + H+ + Ferulate => PPi + AMP + Feruloyl-CoA | cytosol | 6.2.1.12 | - | -
rxn01590: Sinapate:CoA ligase (AMP-forming) | ATP + CoA + H+ + Sinapate => PPi + AMP + Sinapoyl-CoA | cytosol | 6.2.1.12 | - | -
rxn04432: S-adenosyl-L-methionine:caffeoyl-CoA 3-O-methyltransferase | S-Adenosyl-L-methionine + 5-Hydroxyferuloyl-CoA <=> S-Adenosyl-homocysteine + H+ + Sinapoyl-CoA | cytosol | 2.1.1.104 | - | -
rxn01613: trans-Cinnamate:CoA ligase (AMP-forming) | ATP + CoA + H+ + (E)-Cinnamate => PPi + AMP + Cinnamoyl-CoA | cytosol | 6.2.1.12 | - | -
rxn03402: beta-D-Glucosyl-2-coumarinate glucohydrolase | H2O + beta-D-Glucosyl-2-coumarinate => D-Glucose + 2-Coumarinate | cytosol | 3.2.1.21 | - | -
rxn04437: 4-coumarate:CoA ligase (AMP-forming) | ATP + CoA + H+ + 5-Hydroxyferulate => PPi + AMP + 5-Hydroxyferuloyl-CoA | cytosol | 6.2.1.12 | - | -